Tetrahydrofolate interconversion in Talaromyces islandicus

Class: One-carbon metabolism. Proteins placed by automatic annotation (unreviewed entries).

Member: glycine hydroxymethyltransferase (EC 2.1.2.1). Genes: PISL3812_02705 (A0A0U1LQM0), PISL3812_07504 (A0A0U1M5Z0)
  (6R)-5,10-methylene-5,6,7,8-tetrahydrofolate + glycine + H2O = (6S)-5,6,7,8-tetrahydrofolate + L-serine [RHEA:15481]
Member: formate--tetrahydrofolate ligase (EC 6.3.4.3). Genes: PISL3812_05243 (A0A0U1LZA3)
  (6S)-5,6,7,8-tetrahydrofolate + formate + ATP = (6R)-10-formyltetrahydrofolate + ADP + phosphate [RHEA:20221]
Other members. Genes: PISL3812_03867 (A0A0U1LUF3), PISL3812_04419 (A0A0U1LWE3)
